tetrahydrofolate biosynthesis I

Organism: Oryza sativa japonica Nipponbare
Source: RiceCyc 3.0 (computationally predicted pathway/genome database)

Identifier: FOLSYN-PWY
Synonyms: folic acid biosynthesis; folate biosynthesis
Pathway class: Folate Biosynthesis
Linked pathways: tetrahydrofolate -> folate transformations -> folate polyglutamylation II
Expected taxonomic range: Fungi; Viridiplantae; Bacteria
Evidence: computational

Steps:
1. GTP + H2O => formate + 7,8-dihydroneopterin 3'-triphosphate (EC 3.5.4.16; GTP-CYCLOHYDRO-I-RXN)
   enzyme: GTP cyclohydrolase I, encoded by LOC_Os04g56710.1 (LOC_OS04G56710.1)
2. 7,8-dihydroneopterin 3'-triphosphate + H2O => dihydroneopterin phosphate + diphosphate (EC 3.6.1.-; H2NEOPTERINP3PYROPHOSPHOHYDRO-RXN)
   no enzyme is linked to this step in the database
3. dihydroneopterin phosphate + H2O => dihydro-neo-pterin + phosphate (EC 3.6.1.-; DIHYDRONEOPTERIN-MONO-P-DEPHOS-RXN)
   no enzyme is linked to this step in the database
4. dihydro-neo-pterin => glycolaldehyde + 6-hydroxymethyl-dihydropterin (EC 4.1.2.25; H2NEOPTERINALDOL-RXN)
   enzyme: dihydroneopterin aldolase, encoded by LOC_Os09g38759.1 (LOC_OS09G38759.1), LOC_Os08g44210.1 (LOC_OS08G44210.1), LOC_Os06g06100.1 (LOC_OS06G06100.1)
5. 6-hydroxymethyl-dihydropterin + ATP => 2-amino-4-hydroxy-6-hydroxymethyl-7,8-dihydropteridine diphosphate + AMP (EC 2.7.6.3; H2PTERIDINEPYROPHOSPHOKIN-RXN)
   enzyme: dihydropteroate synthase, encoded by LOC_Os07g42632.1 (LOC_OS07G42632.1)
   enzyme: F-box domain containing protein, expressed, encoded by LOC_Os11g03680.1 (LOC_OS11G03680.1)
6. L-glutamine + chorismate => L-glutamate + 4-amino-4-deoxychorismate (EC 6.3.5.8; PABASYN-RXN)
   no enzyme is linked to this step in the database
7. 4-amino-4-deoxychorismate => p-aminobenzoate + pyruvate (EC 4.1.3.38; ADCLY-RXN)
   no enzyme is linked to this step in the database
8. p-aminobenzoate + 2-amino-4-hydroxy-6-hydroxymethyl-7,8-dihydropteridine diphosphate => 7,8-dihydropteroate + diphosphate (EC 2.5.1.15; H2PTEROATESYNTH-RXN)
   enzyme: dihydropteroate synthase, encoded by LOC_Os07g42632.1 (LOC_OS07G42632.1), LOC_Os10g35250.1 (LOC_OS10G35250.1)
   follows step 5
9. L-glutamate + 7,8-dihydropteroate + ATP => 7,8-dihydrofolate + phosphate + ADP (EC 6.3.2.12; DIHYDROFOLATESYNTH-RXN)
   no enzyme is linked to this step in the database
10. NADPH + 7,8-dihydrofolate => NADP+ + tetrahydrofolate (EC 1.5.1.3; DIHYDROFOLATEREDUCT-RXN)
   enzyme: thymidylate synthase, encoded by LOC_Os12g26060.1 (LOC_OS12G26060.1), LOC_Os11g29390.1 (LOC_OS11G29390.1)
11. H2O + 5,10-methenyl-THF => N10-formyl-THF (EC 3.5.4.9; METHENYLTHFCYCLOHYDRO-RXN)
   no enzyme is linked to this step in the database
12. N10-formyl-THF + 5-phospho-ribosyl-glycineamide => tetrahydrofolate + 5'-phosphoribosyl-N-formylglycineamide (EC 2.1.2.2; GART-RXN)
   enzyme: hydroxymethyl-, formyl- and related transferase, encoded by LOC_Os08g39160.1 (LOC_OS08G39160.1), LOC_Os05g18790.1 (LOC_OS05G18790.1)

Genes (11): LOC_Os04g56710.1, LOC_Os09g38759.1, LOC_Os08g44210.1, LOC_Os06g06100.1, LOC_Os07g42632.1, LOC_Os11g03680.1, LOC_Os10g35250.1, LOC_Os12g26060.1, LOC_Os11g29390.1, LOC_Os08g39160.1, LOC_Os05g18790.1
